Pathway: Basal transcription factors - Natronococcus occultus
KEGG pathway nou03022
Organism: Natronococcus occultus (Prokaryotes > Archaea > Methanobacteriota > Natronococcus)
Genes are placed on KEGG's reference pathway by orthology. The organism may not use every step.
Class: Genetic Information Processing > Transcription

Genes:
* Natoc_0159: transcription initiation factor TFIIIB, Brf1 subunit/transcription initiation factor TFIIB [K03124]
* Natoc_0622: transcription initiation factor TFIIIB, Brf1 subunit/transcription initiation factor TFIIB [K03124]
* Natoc_1203: transcription initiation factor TFIIIB, Brf1 subunit/transcription initiation factor TFIIB [K03124]
* Natoc_1233: transcription initiation factor TFIIIB, Brf1 subunit/transcription initiation factor TFIIB [K03124]
* Natoc_1356: transcription initiation factor TFIIIB, Brf1 subunit/transcription initiation factor TFIIB [K03124]
* Natoc_1607: transcription initiation factor TFIIIB, Brf1 subunit/transcription initiation factor TFIIB [K03124]
* Natoc_2798: transcription initiation factor TFIIIB, Brf1 subunit/transcription initiation factor TFIIB [K03124]
* Natoc_3398: transcription initiation factor TFIIIB, Brf1 subunit/transcription initiation factor TFIIB [K03124]
* Natoc_4244: transcription initiation factor TFIIIB, Brf1 subunit/transcription initiation factor TFIIB [K03124]
* Natoc_1212: TATA-box binding protein (TBP), component of TFIID and TFIIIB [K03120]
* Natoc_3967: TATA-box binding protein (TBP), component of TFIID and TFIIIB [K03120]
* Natoc_4088: TATA-box binding protein (TBP), component of TFIID and TFIIIB [K03120]
* Natoc_1136: transcription initiation factor IIE, alpha subunit [K03136]
* Natoc_3400: DNA/RNA helicase, superfamily II [K10843; EC 5.6.2.4]
* Natoc_0141: DNA helicase, Rad3 [K10844; EC 5.6.2.3]
* Natoc_4062: DNA helicase, Rad3 [K10844; EC 5.6.2.3]
